Pathway: Carbon fixation pathways in prokaryotes - Natrarchaeobaculum aegyptiacum
KEGG pathway naj00720
Organism: Natrarchaeobaculum aegyptiacum (Prokaryotes > Archaea > Methanobacteriota > Natrarchaeobaculum)
Genes are placed on KEGG's reference pathway by orthology. The organism may not use every step.
Class: Metabolism > Energy metabolism

Carbon fixation is an important pathway for autotrophs living in various environments. Plants and cyanobacteria fix CO2 as organic compounds using solar energy mainly by the reductive pentose phosphate cycle (also called Calvin cycle, Calvin-Benson cycle, or Calvin-Benson-Bassham cycle). There are, at least, five additional carbon fixation pathways known to exist in autotrophic bacteria and archaea, which differ in reducing compounds, energy source, and oxygen sensitivity of enzymes. (i) The reductive citric acid cycle (Arnon-Buchanan cycle) is found in microaerophiles and anaerobes, such as green sulfur bacteria. In one complete turn of this cycle, four molecules of CO2 are fixed by the enzymes that are sensitive to oxygen, resulting in the production of one molecule of oxaloacetate, which is itself an intermediate of the cycle. (ii) The reductive acetyl-CoA pathway (Wood-Ljungdahl pathway) is found in strictly anaerobic bacteria and archaea (Proteobacteria, Planctomycetes, Spirochaetes, and Euryarchaeota), some of which are methane-forming. A bifunctional enzyme, carbon monoxide dehydrogenase/acetyl-CoA synthase, catalyzes the reactions from CO2 to CO and from CO2 to a methyl group, and then to generate acetyl-CoA. (iii) The 3-hydroxypropionate bicycle is found in some green non-sulphur bacteria of the family Chloroflexaceae. In one complete turn of this bicycle, three molecules of bicarbonate are converted into one molecule of pyruvate. In addition, this bicycle provides the secondary benefit of useful intermediates for biosynthesis: acetyl-CoA, glyoxylate, and succinyl-CoA. (iv) The hydroxypropionate-hydroxybutyrate cycle is found in aerobic Crenarchaeota, Acidianus, Metallosphaera, and Sulfolobales. Some of the intermediates and the carboxylation reactions are the same as in the 3-hydroxypropionate bicycle. One complete turn of this cycle generates two molecules of acetyl-CoA, one of which is reutilized in the the cycle and the other is removed for cell material biosynthesis. (v) The dicarboxylate-hydroxybutyrate cycle was named after its intermediates: succinate (a kind of dicarboxylate) and hydroxybutyrate. This cycle has been found only in Ignicoccus hospitals, a strictly anaerobic hyperthermophilic archaea. Recent genome study suggests that this cycle may exist in Desulfurococcales (to which Ignicoccus belongs) and Thermoproteales (a taxon close to the origin of archaea). The first half of the cycle, from acetyl-CoA to succinate-CoA, corresponds to the reductive citric acid cycle and the latter half of the cycle, from succinate-CoA to two molecules of acetyl-CoA, corresponds to the hydroxypropionate-hydroxybutyrate cycle.

## Reductive citrate cycle (Arnon-Buchanan cycle) (module M00173, partly present)
1) Acetyl-CoA => Pyruvate. 2 Reduced ferredoxin + Acetyl-CoA + CO2 + 2 H+ <=> 2 Oxidized ferredoxin + Pyruvate + CoA (R01196, EC 1.2.7.1, 1.2.7.11). Catalysed by pyruvate ferredoxin oxidoreductase alpha subunit: B1756_17480; pyruvate ferredoxin oxidoreductase beta subunit: B1756_17475; 2-oxoglutarate/2-oxoacid ferredoxin oxidoreductase subunit alpha: B1756_01690; 2-oxoglutarate/2-oxoacid ferredoxin oxidoreductase subunit beta: B1756_01685.
2) Pyruvate => Phosphoenolpyruvate. ATP + Pyruvate + H2O <=> AMP + Phosphoenolpyruvate + Orthophosphate (R00199, EC 2.7.9.2). Catalysed by pyruvate, water dikinase: B1756_02595, B1756_06560, B1756_02600.
3) Phosphoenolpyruvate => Oxaloacetate. Orthophosphate + Oxaloacetate <=> H2O + Phosphoenolpyruvate + CO2 (R00345, EC 4.1.1.31). Catalysed by phosphoenolpyruvate carboxylase: B1756_15970.
4) Oxaloacetate => (S)-Malate. (S)-Malate + NAD+ <=> Oxaloacetate + NADH + H+ (R00342, EC 1.1.1.37). Catalysed by malate dehydrogenase: B1756_08360.
5) (S)-Malate <=> Fumarate. (S)-Malate <=> Fumarate + H2O (R01082, EC 4.2.1.2). Catalysed by fumarate hydratase, class II: aspA (B1756_18805).
6) Fumarate <=> Succinate. Quinone + Succinate <=> Hydroquinone + Fumarate (R02164, EC 1.3.5.1). Catalysed by succinate dehydrogenase flavoprotein subunit: B1756_02980; succinate dehydrogenase iron-sulfur subunit: B1756_02975; succinate dehydrogenase cytochrome b subunit: B1756_02965; succinate dehydrogenase membrane anchor subunit: B1756_02970.
7) Succinate => Succinyl-CoA. ATP + Succinate + CoA <=> ADP + Orthophosphate + Succinyl-CoA (R00405, EC 6.2.1.5). Catalysed by succinyl-CoA synthetase alpha subunit: B1756_14790; succinyl-CoA synthetase beta subunit: B1756_14795.
8) Succinyl-CoA => 2-Oxoglutarate. 2 Reduced ferredoxin + Succinyl-CoA + CO2 + 2 H+ <=> 2 Oxidized ferredoxin + 2-Oxoglutarate + CoA (R01197, EC 1.2.7.11, 1.2.7.3). Catalysed by 2-oxoglutarate/2-oxoacid ferredoxin oxidoreductase subunit alpha: B1756_01690; 2-oxoglutarate/2-oxoacid ferredoxin oxidoreductase subunit beta: B1756_01685.
9) 2-Oxoglutarate => Isocitrate. Isocitrate + NADP+ <=> 2-Oxoglutarate + CO2 + NADPH + H+ (R00267, EC 1.1.1.42). Catalysed by isocitrate dehydrogenase: B1756_14680.
10) Isocitrate => cis-Aconitate. Isocitrate <=> cis-Aconitate + H2O (R01900, EC 4.2.1.3). Catalysed by aconitate hydratase: B1756_18150.
11) cis-Aconitate => Citrate. Citrate <=> cis-Aconitate + H2O (R01325, EC 4.2.1.3). Catalysed by aconitate hydratase: B1756_18150.
12) Citrate => (3S)-Citryl-CoA. Reaction R01322. No gene is listed for this step.
13) (3S)-Citryl-CoA => Oxaloacetate + Acetyl-CoA. Reaction R00354. No gene is listed for this step.

## Dicarboxylate-hydroxybutyrate cycle (module M00374, partly present)
1) Acetyl-CoA => Pyruvate. Reaction R01196 (B1756_17480, B1756_17475, B1756_01690, B1756_01685), as in step 1 of module M00173.
2) Pyruvate => Phosphoenolpyruvate. Reaction R00199 (B1756_02595, B1756_06560, B1756_02600), as in step 2 of module M00173.
3) Phosphoenolpyruvate => Oxaloacetate. Reaction R00345 (B1756_15970), as in step 3 of module M00173.
4) Oxaloacetate => (S)-Malate. Reaction R00342 (B1756_08360), as in step 4 of module M00173.
5) (S)-Malate <=> Fumarate. Reaction R01082 (aspA), as in step 5 of module M00173.
6) Fumarate <=> Succinate. Reaction R02164 (B1756_02980, B1756_02975, B1756_02965, B1756_02970), as in step 6 of module M00173.
7) Succinate => Succinyl-CoA. Reaction R00405 (B1756_14790, B1756_14795), as in step 7 of module M00173.
8) Succinyl-CoA => Succinate semialdehyde. Reaction R09280. No gene is listed for this step.
9) Succinate semialdehyde => 4-Hydroxybutanoic acid. Reaction R09281. No gene is listed for this step.
10) 4-Hydroxybutanoic acid => 4-Hydroxybutyryl-CoA. Reaction R09279. No gene is listed for this step.
11) 4-Hydroxybutyryl-CoA => Crotonoyl-CoA. Reaction R10782. No gene is listed for this step.
12) Crotonoyl-CoA => (S)-3-Hydroxybutanoyl-CoA. (S)-3-Hydroxybutanoyl-CoA <=> Crotonoyl-CoA + H2O (R03026, EC 4.2.1.17). Catalysed by enoyl-CoA hydratase / 3-hydroxyacyl-CoA dehydrogenase: B1756_12905, B1756_06180, B1756_10745.
13) (S)-3-Hydroxybutanoyl-CoA => Acetoacetyl-CoA. (S)-3-Hydroxybutanoyl-CoA + NAD+ <=> Acetoacetyl-CoA + NADH + H+ (R01975, EC 1.1.1.35). Catalysed by enoyl-CoA hydratase / 3-hydroxyacyl-CoA dehydrogenase: B1756_12905, B1756_06180, B1756_10745.
14) Acetoacetyl-CoA => Acetyl-CoA. 2 Acetyl-CoA <=> CoA + Acetoacetyl-CoA (R00238, EC 2.3.1.9). Catalysed by acetyl-CoA C-acetyltransferase: B1756_02065, B1756_02365, B1756_16105, B1756_12900, B1756_01545, B1756_15495.

## Further reactions
- (S)-Methylmalonyl-CoA => (R)-Methylmalonyl-CoA. (R)-Methylmalonyl-CoA <=> (S)-Methylmalonyl-CoA (R02765, EC 5.1.99.1). Catalysed by methylmalonyl-CoA/ethylmalonyl-CoA epimerase: B1756_07145, B1756_14235.
- (R)-Methylmalonyl-CoA <=> Succinyl-CoA (R00833, EC 5.4.99.2). Catalysed by methylmalonyl-CoA mutase, N-terminal domain: B1756_17335, B1756_17665; methylmalonyl-CoA mutase, C-terminal domain: B1756_15090.
- L-erythro-3-Methylmalyl-CoA => 2-Methylfumaryl-CoA. L-erythro-3-Methylmalyl-CoA <=> 2-Methylfumaryl-CoA + H2O (R05076, EC 4.2.1.148). Catalysed by 2-methylfumaryl-CoA hydratase: B1756_12020.
- Formate + Tetrahydrofolate => 10-Formyltetrahydrofolate. Tetrahydrofolate + Formate + ATP <=> ADP + Orthophosphate + 10-Formyltetrahydrofolate (R00943, EC 6.3.4.3). Catalysed by formate--tetrahydrofolate ligase: B1756_16640.
- 10-Formyltetrahydrofolate => 5,10-Methenyltetrahydrofolate. 5,10-Methenyltetrahydrofolate + H2O <=> 10-Formyltetrahydrofolate + H+ (R01655, EC 3.5.4.9). Catalysed by methylenetetrahydrofolate dehydrogenase (NADP+) / methenyltetrahydrofolate cyclohydrolase: B1756_16690, B1756_03910.
- 5,10-Methenyltetrahydrofolate => 5,10-Methylenetetrahydrofolate. 5,10-Methylenetetrahydrofolate + NADP+ <=> 5,10-Methenyltetrahydrofolate + NADPH (R01220, EC 1.5.1.5). Catalysed by methylenetetrahydrofolate dehydrogenase (NADP+) / methenyltetrahydrofolate cyclohydrolase: B1756_16690, B1756_03910.
- 5,10-Methylenetetrahydrofolate => 5-Methyltetrahydrofolate. 5-Methyltetrahydrofolate + NAD+ <=> 5,10-Methylenetetrahydrofolate + NADH + H+ (R07168, EC 1.5.1.54). Catalysed by methylenetetrahydrofolate reductase (NADH): B1756_16700.
- Acetate => Acetyl-CoA. ATP + Acetate + CoA <=> AMP + Diphosphate + Acetyl-CoA (R00235, EC 6.2.1.1). Catalysed by acetyl-CoA synthetase: B1756_02050, B1756_12140, B1756_12150, B1756_00615, B1756_06665, B1756_13930, B1756_14135.
